Arginine and proline metabolism in Salisediminibacterium haloalkalitolerans 10nlg
Subsystem of EMBL GEMs Salisediminibacterium haloalkalitolerans 10nlg, a genome-scale metabolic model of Salisediminibacterium haloalkalitolerans 10nlg. It holds 25 reactions and 27 genes.
The model file names no subsystems; reactions are grouped by the subsystem or pathway that their identifiers have in BiGG, VMH, KEGG or MetaCyc, so a group may be only a fragment of its pathway.

1. 4-aminobutyrate transaminase, EC 2.6.1.19
   4-Aminobutanoate + 2-Oxoglutarate → L-Glutamate + Succinic semialdehyde  (cytosol)
   Genes: WP_093072202.1 or WP_093074626.1

2. N-acetylglutamate synthase, EC 2.3.1.1
   Acetyl-CoA + L-Glutamate → N-Acetyl-L-glutamate + CoA + H+  (cytosol)
   Genes: WP_093072288.1

3. Acetylglutamate kinase, EC 2.7.2.8
   N-Acetyl-L-glutamate + ATP → N-Acetyl-L-glutamyl 5-phosphate + ADP  (cytosol)
   Genes: WP_093072201.1

4. N-acetyl-g-glutamyl-phosphate reductase, EC 1.2.1.38
   N-Acetyl-L-glutamate 5-semialdehyde + NADP+ + Phosphate ⇌ N-Acetyl-L-glutamyl 5-phosphate + H+ + NADPH  (cytosol)
   Genes: WP_093072200.1

5. Acetylornithine transaminase, EC 2.6.1.11
   N2-Acetyl-L-ornithine + 2-Oxoglutarate ⇌ N-Acetyl-L-glutamate 5-semialdehyde + L-Glutamate  (cytosol)
   Genes: WP_093072202.1

6. N-acetylornithine deacetylase
   N-Acetyl-L-glutamate 5-semialdehyde + H2O → Acetate + L-Glutamate 5-semialdehyde  (cytosol)
   Genes: WP_093071633.1

7. L-glutamate 5-semialdehyde dehydratase (spontaneous)
   L-Glutamate 5-semialdehyde → 1-Pyrroline-5-carboxylate + H+ + H2O  (cytosol)
   Genes: none (spontaneous)

8. 1-pyrroline-5-carboxylate dehydrogenase, EC 1.5.1.12
   1-Pyrroline-5-carboxylate + 2 H2O + NAD+ → L-Glutamate + H+ + NADH  (cytosol)
   Genes: WP_093072502.1

9. Glutamate 5-kinase, EC 2.7.2.11
   ATP + L-Glutamate → ADP + L-Glutamate 5-phosphate  (cytosol)
   Genes: WP_093072220.1

10. Glutamate-5-semialdehyde dehydrogenase, EC 1.2.1.41
   L-Glutamate 5-phosphate + H+ + NADPH → L-Glutamate 5-semialdehyde + NADP+ + Phosphate  (cytosol)
   Genes: WP_093072219.1

11. Pyrroline-5-carboxylate reductase, EC 1.5.1.2
   1-Pyrroline-5-carboxylate + 2 H+ + NADPH → NADP+ + L-Proline  (cytosol)
   Genes: WP_093071618.1

12. Succinate-semialdehyde dehydrogenase (NAD), EC 1.2.1.24
   H2O + NAD+ + Succinic semialdehyde → 2 H+ + NADH + Succinate  (cytosol)
   Genes: WP_093075431.1

13. Succinate-semialdehyde dehydrogenase (NADP), EC 1.2.1.79
   H2O + NADP+ + Succinic semialdehyde → 2 H+ + NADPH + Succinate  (cytosol)
   Genes: WP_093072602.1 or WP_093074756.1 or WP_093075431.1

14. Acetylornithine deacetylase, EC 3.5.1.16
   N2-Acetyl-L-ornithine + H2O → Acetate + Ornithine  (cytosol)
   Genes: WP_093071633.1

15. Ornithine carbamoyltransferase, EC 2.1.3.3
   Carbamoyl phosphate + Ornithine ⇌ L-Citrulline + H+ + Phosphate  (cytosol)
   Genes: WP_093072205.1

16. Argininosuccinate synthase, EC 6.3.4.5
   L-Aspartate + ATP + L-Citrulline → AMP + N(omega)-(L-Arginino)succinate + H+ + Diphosphate  (cytosol)
   Genes: WP_093072206.1

17. Argininosuccinate lyase, EC 4.3.2.1
   N(omega)-(L-Arginino)succinate ⇌ L-Arginine + Fumarate  (cytosol)
   Genes: WP_093072207.1

18. Arginine decarboxylase, EC 4.1.1.19
   L-Arginine + H+ → Agmatine + CO2  (cytosol)
   Genes: WP_093075377.1

19. Agmatinase, EC 3.5.3.11
   Agmatine + H2O → Putrescine + Urea  (cytosol)
   Genes: WP_093072010.1 or WP_093072710.1

20. Putrescine Transaminase, EC 2.6.1.82
   2-Oxoglutarate + Putrescine → 4-Aminobutanal + L-Glutamate  (cytosol)
   Genes: WP_093074626.1

21. Spermidine synthase, EC 2.5.1.16
   S-Adenosylmethioninamine + Putrescine → 5-Methylthioadenosine + H+ + Spermidine  (cytosol)
   Genes: WP_093072011.1

22. Methylthioadenosine nucleosidase, EC 3.2.2.9
   5-Methylthioadenosine + H2O → 5-Methylthio-D-ribose + Adenine  (cytosol)
   Genes: WP_093072458.1 or WP_093073583.1

23. Ornithine transaminase, EC 2.6.1.13
   2-Oxoglutarate + Ornithine → L-Glutamate + L-Glutamate 5-semialdehyde  (cytosol)
   Genes: WP_093072202.1

24. Adenosylmethionine decarboxylase, EC 4.1.1.50
   S-Adenosyl-L-methionine + H+ → S-Adenosylmethioninamine + CO2  (cytosol)
   Genes: WP_093072884.1

25. Carbamoyl-phosphate synthase (glutamine-hydrolysing), EC 6.3.5.5
   2 ATP + L-Glutamine + H2O + Bicarbonate → 2 ADP + Carbamoyl phosphate + L-Glutamate + 2 H+ + Phosphate  (cytosol)
   Genes: (WP_093071738.1 and WP_093071739.1) or (WP_093071739.1 and WP_093072203.1) or (WP_093072203.1 and WP_093072204.1)